Fatty acid elongation in Rivularia sp. PCC 7116
Subsystem of KBase model GCF_000316665.1, a genome-scale metabolic model of Rivularia sp. PCC 7116. It holds 11 reactions and 1 gene.
The model file names no subsystems; reactions are grouped by the subsystem or pathway that their identifiers have in BiGG, VMH, KEGG or MetaCyc, so a group may be only a fragment of its pathway.

- NAD + (S)-3-Hydroxyhexadecanoyl-CoA ⇌ NADH + H+ + 3-Oxopalmitoyl-CoA in the cytosol. (S)-3-Hydroxyhexadecanoyl-CoA:NAD+ oxidoreductase (EC 1.1.1.211, 1.1.1.35), encoded by RIV7116_RS05595.
- (S)-Hydroxydecanoyl-CoA ⇌ H2O + (2E)-Decenoyl-CoA in the cytosol. (S)-Hydroxydecanoyl-CoA hydro-lyase (EC 4.2.1.17, 4.2.1.74), encoded by RIV7116_RS05595.
- (S)-3-Hydroxydodecanoyl-CoA ⇌ H2O + (2E)-Dodecenoyl-CoA in the cytosol. (S)-3-Hydroxydodecanoyl-CoA hydro-lyase (EC 4.2.1.17, 4.2.1.74), encoded by RIV7116_RS05595.
- NAD + (S)-3-Hydroxytetradecanoyl-CoA ⇌ NADH + H+ + 3-Oxotetradecanoyl-CoA in the cytosol. (S)-3-Hydroxytetradecanoyl-CoA:NAD+ oxidoreductase (EC 1.1.1.211, 1.1.1.35), encoded by RIV7116_RS05595.
- (S)-3-Hydroxyhexadecanoyl-CoA ⇌ H2O + (2E)-Hexadecenoyl-CoA in the cytosol. (S)-3-Hydroxyhexadecanoyl-CoA hydro-lyase (EC 4.2.1.17, 4.2.1.74), encoded by RIV7116_RS05595.
- NAD + (S)-Hydroxydecanoyl-CoA ⇌ NADH + H+ + 3-Oxodecanoyl-CoA in the cytosol. (S)-Hydroxydecanoyl-CoA:NAD+ oxidoreductase (EC 1.1.1.211, 1.1.1.35), encoded by RIV7116_RS05595.
- (S)-Hydroxyoctanoyl-CoA ⇌ H2O + (2E)-Octenoyl-CoA in the cytosol. (S)-Hydroxyoctanoyl-CoA hydro-lyase (EC 4.2.1.17, 4.2.1.74), encoded by RIV7116_RS05595.
- NAD + (S)-Hydroxyhexanoyl-CoA ⇌ NADH + H+ + 3-Oxohexanoyl-CoA in the cytosol. (S)-Hydroxyhexanoyl-CoA:NAD+ oxidoreductase (EC 1.1.1.211, 1.1.1.35), encoded by RIV7116_RS05595.
- NAD + (S)-3-Hydroxydodecanoyl-CoA ⇌ NADH + H+ + 3-Oxododecanoyl-CoA in the cytosol. (S)-3-Hydroxydodecanoyl-CoA:NAD+ oxidoreductase (EC 1.1.1.211, 1.1.1.35), encoded by RIV7116_RS05595.
- (S)-3-Hydroxytetradecanoyl-CoA ⇌ H2O + (2E)-Tetradecenoyl-CoA in the cytosol. (S)-3-Hydroxytetradecanoyl-CoA hydro-lyase (EC 4.2.1.17, 4.2.1.74), encoded by RIV7116_RS05595.
- NAD + (S)-Hydroxyoctanoyl-CoA ⇌ NADH + H+ + 3-Oxooctanoyl-CoA in the cytosol. (S)-Hydroxyoctanoyl-CoA:NAD+ oxidoreductase (EC 1.1.1.211, 1.1.1.35), encoded by RIV7116_RS05595.